EMBL GEMs Spirosoma radiotolerans DG5A: Nucleotides and nucleic acids
Organism: Spirosoma radiotolerans DG5A
3 reactions and 4 genes.
The model file names no subsystems; reactions are grouped by the subsystem or pathway that their identifiers have in BiGG, VMH, KEGG or MetaCyc, so a group may be only a fragment of its pathway.

- ATP + Deoxycytidine → ADP + DCMP + H+ in the cytosol. Deoxycytidine kinase (EC 2.7.1.145, 2.7.1.213, 2.7.1.74), encoded by WP_046579353.1.
- ATP + Deoxyinosine → ADP + DIMP in the cytosol. Deoxyinosine kinase, encoded by WP_046579353.1.
- ATP + N2-Formyl-N1-(5-phospho-D-ribosyl)glycinamide + L-Glutamine + H2O → ADP + 2-(Formamido)-N1-(5-phospho-D-ribosyl)acetamidine + L-Glutamate + 2 H+ + Phosphate in the cytosol. Phosphoribosylformylglycinamidine synthase (EC 6.3.5.3), encoded by WP_046574129.1 and WP_046575332.1 and WP_046576655.1.

Genes: WP_046579353.1, WP_046574129.1, WP_046575332.1, WP_046576655.1